Organism: Vigna radiata
Source: PlantRegMap
Method: promoter scan with the factor's binding motif, no further support

Genes with the motif in their promoter (185):
Vradi0007s00210, Vradi0007s00830, Vradi0007s01180, Vradi0007s02100, Vradi0023s00500, Vradi0043s00480, Vradi0048s00310, Vradi0048s00480, Vradi0051s00320, Vradi0086s00230, Vradi0086s00700, Vradi0100s00570, Vradi0129s00120, Vradi0171s00200, Vradi0179s00260, Vradi0183s00030, Vradi0189s00030, Vradi0198s00060, Vradi01g00010, Vradi01g00840, Vradi01g02750, Vradi01g04570, Vradi01g05020, Vradi01g07280, Vradi01g08500,
Vradi01g12140, Vradi01g12460, Vradi01g13230, Vradi01g14220, Vradi01g14510, Vradi0230s00070, Vradi0239s00080, Vradi0262s00030, Vradi0264s00090, Vradi0267s00010, Vradi02g00290, Vradi02g00980, Vradi02g03940, Vradi02g04170, Vradi02g05720, Vradi02g06100, Vradi02g07060, Vradi02g09780, Vradi02g10260, Vradi02g10460, Vradi02g11200, Vradi02g12730, Vradi0315s00080, Vradi0364s00050, Vradi0364s00070,
Vradi0394s00090, Vradi03g02050, Vradi03g03440, Vradi03g06990, Vradi03g07010, Vradi03g07430, Vradi03g07960, Vradi03g10130, Vradi04g04020, Vradi04g04140, Vradi04g05420, Vradi04g05480, Vradi04g08920, Vradi04g10590, Vradi05g01430, Vradi05g02390, Vradi05g05540, Vradi05g06100, Vradi05g08630, Vradi05g08870, Vradi05g09650, Vradi05g11950, Vradi05g12020, Vradi05g14260, Vradi05g15270,
Vradi05g15320, Vradi05g16190, Vradi05g16290, Vradi05g17670, Vradi05g19110, Vradi05g20350, Vradi05g22540, Vradi05g22760, Vradi06g04690, Vradi06g05540, Vradi06g06570, Vradi06g08370, Vradi06g08660, Vradi06g08870, Vradi06g09680, Vradi06g11440, Vradi06g11750, Vradi06g13120, Vradi06g13890, Vradi06g15000, Vradi07g01570, Vradi07g01750, Vradi07g01910, Vradi07g02240, Vradi07g02790,
Vradi07g03440, Vradi07g04660, Vradi07g05110, Vradi07g12150, Vradi07g12300, Vradi07g13310, Vradi07g13890, Vradi07g15210, Vradi07g16060, Vradi07g16200, Vradi07g16640, Vradi07g17650, Vradi07g19920, Vradi07g20170, Vradi07g20180, Vradi07g20270, Vradi07g21260, Vradi07g22730, Vradi07g23530, Vradi07g23590, Vradi07g24820, Vradi07g25140, Vradi07g25350, Vradi07g25470, Vradi07g27940,
Vradi07g28730, Vradi07g28970, Vradi07g29710, Vradi07g30060, Vradi08g00500, Vradi08g01210, Vradi08g01240, Vradi08g04520, Vradi08g04590, Vradi08g05830, Vradi08g06010, Vradi08g07050, Vradi08g08480, Vradi08g10900, Vradi08g12710, Vradi08g16950, Vradi08g18750, Vradi08g19490, Vradi08g19590, Vradi08g19920, Vradi08g21620, Vradi08g23260, Vradi09g01070, Vradi09g02370, Vradi09g02550,
Vradi09g02740, Vradi09g02850, Vradi09g04660, Vradi09g08350, Vradi09g08410, Vradi09g08590, Vradi09g08650, Vradi09g08780, Vradi09g08840, Vradi09g09050, Vradi09g09100, Vradi10g01450, Vradi10g01820, Vradi10g04340, Vradi10g05520, Vradi10g06400, Vradi10g06730, Vradi10g07340, Vradi10g07640, Vradi10g08040, Vradi10g10490, Vradi10g10510, Vradi10g12510, Vradi10g13400, Vradi11g04450,
Vradi11g05090, Vradi11g07320, Vradi11g07740, Vradi11g08830, Vradi11g09420, Vradi11g09700, Vradi11g10280, Vradi11g10730, Vradi11g10830, Vradi11g12050

Regulon: Vradi04g03190 targets
